Organism: Ulvibacter antarcticus. Proteins placed by automatic annotation (unreviewed entries).

Sub-pathway: pyridoxine 5'-phosphate from D-erythrose 4-phosphate
Step 3 of 5: phosphoserine transaminase (EC 2.6.1.52). Genes: serC (BXY75_1371, A0A3L9Z2H2)
  O-phospho-L-serine + 2-oxoglutarate = 3-phosphooxypyruvate + L-glutamate [RHEA:14329]
  4-(phosphooxy)-L-threonine + 2-oxoglutarate = (R)-3-hydroxy-2-oxo-4-phosphooxybutanoate + L-glutamate [RHEA:16573]
Step 5 of 5: pyridoxine 5'-phosphate synthase (EC 2.6.99.2). Genes: pdxJ (BXY75_3378, A0A3L9YQB0)
  3-amino-2-oxopropyl phosphate + 1-deoxy-D-xylulose 5-phosphate = pyridoxine 5'-phosphate + phosphate + 2 H2O + H(+) [RHEA:15265]

Pathway: pyridoxine 5'-phosphate biosynthesis (cofactor biosynthesis) in Ulvibacter antarcticus.
